Glutathione biosynthesis in Streptococcus ferus

Class: Sulfur metabolism. Proteins placed by automatic annotation (unreviewed entries).

Sub-pathway: glutathione from L-cysteine and L-glutamate
Step 1 of 2: glutamate--cysteine ligase (EC 6.3.2.2); glutathione synthase (EC 6.3.2.3). Genes: gshA (NCTC12278_01785, A0A2X3WA15)
  L-cysteine + L-glutamate + ATP = gamma-L-glutamyl-L-cysteine + ADP + phosphate + H(+) [RHEA:13285]
  gamma-L-glutamyl-L-cysteine + glycine + ATP = glutathione + ADP + phosphate + H(+) [RHEA:13557]
